Glutamate biosynthesis IV

Organism: Saccharum spontaneum
Source: Plant Reactome R-SSP-1119535; GO: L-glutamate biosynthetic process (GO:0097054)

Inferred computationally, by protein orthology, from the curated rice pathway; names of forms and residue numbers follow that pathway's proteins.

Part of: Amino acid biosynthesis

Steps:

1. glutamate synthesis (NADH dependent) plastidic
NADH + H+ + L-Gln + 2OG => NAD+ + 2 L-Glu
Compartment: plastid stroma
Catalysed by: glutamate synthase (NADH), glutamate synthase (NADH) activity (EC 1.4.1.14)
Where:
  L-Gln = L-glutamine zwitterion
  2OG = 2-oxoglutarate(2-)
  L-Glu = L-glutamate(1-)
  glutamate synthase (NADH) = any of Homologues of glutamate synthase 1 (NADH) (LOC_OS01G48960), Sspon.07G0002560-1A
  Homologues of glutamate synthase 1 (NADH) (LOC_OS01G48960) = any of Sspon.03G0009080-3C, Sspon.07G0002560-2D, Sspon.03G0009080-1A
Follows, from another pathway: Formation of L-Gln from L-Glu in cytosol (in Glutamine biosynthesis I)

Genes (4): Sspon.03G0009080-1A, Sspon.03G0009080-3C, Sspon.07G0002560-1A, Sspon.07G0002560-2D